# ATP6AP2
Organism: Drosophila melanogaster
Protein name: ATPase H(+)-transporting accessory protein 2

Ligands in cell-cell communication lists:
ATP6AP2 (ATPase H(+)-transporting accessory protein 2): listed by FlyPhoneDB2; other; low rank; prediction
BthD (Selenoprotein BthD): listed by FlyPhoneDB2; other; low rank; prediction
Drs (Drosomycin): listed by FlyPhoneDB2; other; low rank; prediction
Wnt2 (Protein Wnt-2): listed by FlyPhoneDB2; other; moderate rank; prediction
Wnt5 (Protein Wnt-5): listed by FlyPhoneDB2; other; moderate rank; prediction